MapMan bin: RNA biosynthesis > RNA polymerase II-dependent transcription > transcription co-activation > TAF module shared with SAGA/TFIId complexes > component TAF12
Species: Salvia bowleyana
Database: MapMan bin assignment (PLAZA 5.0)
Identifier: 15.3.4.1.5
Parent bin: RNA biosynthesis > RNA polymerase II-dependent transcription > transcription co-activation > TAF module shared with SAGA/TFIId complexes

Genes assigned to this bin (2):
- SalBow3G2137
- SalBow6G2845
